# amino acid metabolism > degradation > aspartate family > lysine > lysine decarboxylase;amino acid metabolism > degradation > aspartate family > lysine

Organism: Chlamydomonas reinhardtii
Source: MapMan bin assignment (MapMan 3, JGI v5.5)

Genes assigned to this bin (1):
- CHLRE_07g340900v5 (uncharacterized protein)

Parent bin: amino acid metabolism > degradation > aspartate family > lysine > lysine decarboxylase;amino acid metabolism > degradation > aspartate family
